Alanine, aspartate and glutamate metabolism - Capnocytophaga gingivalis
KEGG pathway cgh00250
Organism: Capnocytophaga gingivalis (Prokaryotes > Bacteria > Bacteroidota > Capnocytophaga)
Genes are placed on KEGG's reference pathway by orthology. The organism may not use every step.
Class: Metabolism > Amino acid metabolism

[Reactions]
- Succinate semialdehyde => Succinate. Succinate semialdehyde + NAD+ + H2O <=> Succinate + NADH + H+ (R00713, EC 1.2.1.16). Catalysed by succinate-semialdehyde dehydrogenase / glutarate-semialdehyde dehydrogenase: CGC50_13225.
- Succinate semialdehyde => Succinate. Succinate semialdehyde + NADP+ + H2O <=> Succinate + NADPH + H+ (R00714, EC 1.2.1.16, 1.2.1.79). Catalysed by succinate-semialdehyde dehydrogenase / glutarate-semialdehyde dehydrogenase: CGC50_13225.
- L-Glutamate <=> Ammonia + 2-Oxoglutarate. L-Glutamate + NADP+ + H2O <=> 2-Oxoglutarate + Ammonia + NADPH + H+ (R00248, EC 1.4.1.4). Catalysed by glutamate dehydrogenase (NADP+): CGC50_06145.
- L-Glutamate => L-Glutamine. ATP + L-Glutamate + Ammonia <=> ADP + Orthophosphate + L-Glutamine (R00253, EC 6.3.1.2). Catalysed by glutamine synthetase: CGC50_06695.
- L-Glutamine => Ammonia + L-Glutamate. L-Glutamine + H2O <=> L-Glutamate + Ammonia (R00256, EC 3.5.1.2, 6.3.5.5). Catalysed by glutaminase: CGC50_09640; carbamoyl-phosphate synthase large subunit: CGC50_09670; carbamoyl-phosphate synthase small subunit: CGC50_04215.
- L-Glutamine => Carbamoyl phosphate. 2 ATP + L-Glutamine + HCO3- + H2O <=> 2 ADP + Orthophosphate + L-Glutamate + Carbamoyl phosphate (R00575, EC 6.3.5.5). Catalysed by carbamoyl-phosphate synthase large subunit: CGC50_09670; carbamoyl-phosphate synthase small subunit: CGC50_04215.
- L-Glutamine => D-Glucosamine 6-phosphate. L-Glutamine + D-Fructose 6-phosphate <=> L-Glutamate + D-Glucosamine 6-phosphate (R00768, EC 2.6.1.16). Catalysed by glutamine---fructose-6-phosphate transaminase (isomerizing): glmS (CGC50_08240).
- L-Glutamine => 5-Phosphoribosylamine. 5-Phosphoribosylamine + Diphosphate + L-Glutamate <=> L-Glutamine + 5-Phospho-alpha-D-ribose 1-diphosphate + H2O (R01072, EC 2.4.2.14). Catalysed by amidophosphoribosyltransferase: CGC50_00485.
- L-Aspartate <=> Oxaloacetate. L-Aspartate + 2-Oxoglutarate <=> Oxaloacetate + L-Glutamate (R00355, EC 2.6.1.1). Catalysed by aspartate aminotransferase: CGC50_03780.
- L-Aspartate => L-Asparagine. ATP + L-Aspartate + Ammonia <=> AMP + Diphosphate + L-Asparagine (R00483, EC 6.3.1.1). Catalysed by aspartate--ammonia ligase: CGC50_08260.
- L-Asparagine => L-Aspartate. L-Asparagine + H2O <=> L-Aspartate + Ammonia (R00485, EC 3.5.1.1). Catalysed by L-asparaginase: CGC50_13590, CGC50_00470.
- L-Aspartate => Fumarate. L-Aspartate <=> Fumarate + Ammonia (R00490, EC 4.3.1.1). Catalysed by aspartate ammonia-lyase: aspA (CGC50_08325).
- L-Aspartate => N6-(1,2-Dicarboxyethyl)-AMP. GTP + IMP + L-Aspartate <=> GDP + Orthophosphate + N6-(1,2-Dicarboxyethyl)-AMP (R01135, EC 6.3.4.4). Catalysed by adenylosuccinate synthase: CGC50_03805.
- N6-(1,2-Dicarboxyethyl)-AMP => Fumarate. N6-(1,2-Dicarboxyethyl)-AMP <=> Fumarate + AMP (R01083, EC 4.3.2.2). Catalysed by adenylosuccinate lyase: CGC50_07910.
- L-Aspartate => N-Carbamoyl-L-aspartate. Carbamoyl phosphate + L-Aspartate <=> Orthophosphate + N-Carbamoyl-L-aspartate (R01397, EC 2.1.3.2). Catalysed by aspartate carbamoyltransferase catalytic subunit: CGC50_03675.
